Glycerol degradation via glycerol kinase pathway in Actinomyces gaoshouyii

Class: Polyol metabolism. Proteins placed by automatic annotation (unreviewed entries).

Sub-pathway: sn-glycerol 3-phosphate from glycerol
Step 1 of 1: glycerol kinase (EC 2.7.1.30). Genes: glpK (GCM10011612_14850, A0A8H9LJ07)
  glycerol + ATP = sn-glycerol 3-phosphate + ADP + H(+) [RHEA:21644]
